Dioxin degradation in Clavibacter michiganensis subsp. nebraskensis NCPPB 2581
Subsystem of Path2Models BMID000000142187, a genome-scale metabolic model of Clavibacter michiganensis subsp. nebraskensis NCPPB 2581. It holds 4 reactions and 1 gene.
The model assigns no subsystems; reactions are grouped by the KEGG pathway of their KEGG reaction, so a group may be only a fragment of its pathway. Arrows are two-way because the pipeline did not curate directions.

1. biphenyl,NADH2:oxygen oxidoreductase (2,3-hydroxylating) (MNXR6788_i), EC 1.14.12.18
   H(+) + NADH(2-) + biphenyl + dioxygen ⇌ (1S,2R)-3-phenylcyclohexa-3,5-diene-1,2-diol + NAD(+)  (intracellular)
   Genes: CMN_RS08430

2. biphenyl,NADH:oxygen oxidoreductase (2,3-hydroxylating) (MNXR15995_i), EC 1.14.12.18
   H(+) + biphenyl + dioxygen + NADPH ⇌ (1S,2R)-3-phenylcyclohexa-3,5-diene-1,2-diol + NADP(+)  (intracellular)
   Genes: CMN_RS08430

3. R05262 (MNXR15994_i), EC 1.14.12.18
   H(+) + dioxygen + NADPH + 4-chlorobiphenyl ⇌ NADP(+) + (1S,2R)-3-(4-chlorophenyl)cyclohexa-3,5-diene-1,2-diol  (intracellular)
   Genes: CMN_RS08430

4. biphenyl,NADH:oxygen oxidoreductase (2,3-hydroxylating) (MNXR15993_i), EC 1.14.12.18
   H(+) + NADH(2-) + dioxygen + 4-chlorobiphenyl ⇌ (1S,2R)-3-(4-chlorophenyl)cyclohexa-3,5-diene-1,2-diol + NAD(+)  (intracellular)
   Genes: CMN_RS08430